Organism: Arabidopsis thaliana
Source: MapMan bin assignment (Mercator4 X4, Ensembl Plants 39)

Genes assigned to this bin (2):
- AT2G16800 (high-affinity nickel-transport family protein)
- AT4G35080 (high-affinity nickel-transport family protein)

MapMan bin: Solute transport > carrier-mediated transport > TOC superfamily > NiCoT transport protein
Identifier: 24.2.6.3
Parent bin: Solute transport > carrier-mediated transport > TOC superfamily
